# iron homeostasis pathway

Organism: Chinchilla lanigera
Source: Rat Genome Database Pathway Ontology annotations
Evidence codes: ISO sequence orthology

Those pathways involved in the proper balance of iron levels, uptake and transport, utilization and storage as needed by cells, tissues and organs. Iron is essential for many life processes but its reactivity makes it potentially dangerous.

Genes annotated directly (8):
- Aco1 (aconitase 1): ISO PMID:25661197
- Fbxl5 (F-box and leucine rich repeat protein 5): ISO PMID:25661197
- Ireb2 (iron responsive element binding protein 2): ISO PMID:25661197
- Ncoa4 (nuclear receptor coactivator 4): ISO PMID:25661197
- Pcbp1 (poly(rC) binding protein 1): ISO PMID:25661197
- Pcbp2 (poly(rC) binding protein 2): ISO PMID:25661197
- Pcbp3 (poly(rC) binding protein 3): ISO PMID:25661197
- Pcbp4 (poly(rC) binding protein 4): ISO PMID:25661197

Further genes annotated to more specific terms (53):
Ciao2b, Tspo, Ndor1, Hamp, Ciao3, LOC102019452, LOC102027549, Abcb7, Heph, Ppox, Slc25a28, Glrx5, Nfs1, Hspa9, Ftmt, Fdx2, Ciapin1, Ciao2a, Cpox, Nubpl, Tfrc, Fdxr, Steap3, Slc25a38, Mms19,
Isca1, Uros, Gfer, Cp, Hscb, Fth1, Bola3, Nubp1, Slc39a14, Slc40a1, Slc39a8, Hmbs, Fdx1, Nfu1, Slc25a37, Isca2, Ciao1, Alas2, Iscu, Alad, Iba57, Alas1, Ftl, Nubp2, Prnp,
Urod, Lyrm4, Fech

Identifier: PW:0000590
Parent terms: is a metal homeostasis pathway
Child terms with annotated genes: iron transport pathway (13); iron storage pathway (5); iron utilization pathway (37)
